Organism: Taibaiella chishuiensis. Proteins placed by automatic annotation (unreviewed entries).

Sub-pathway: N-formimidoyl-L-glutamate from L-histidine
Step 1 of 3: histidine ammonia-lyase (EC 4.3.1.3). Genes: B0I18_10176 (A0A2P8D9R1)
  L-histidine = trans-urocanate + NH4(+) [RHEA:21232]
Step 2 of 3: urocanate hydratase (EC 4.2.1.49). Genes: hutU (B0I18_1084, A0A2P8CZC4)
  4-imidazolone-5-propanoate = trans-urocanate + H2O [RHEA:13101]
Step 3 of 3: imidazolonepropionase (EC 3.5.2.7). Genes: hutI (B0I18_1011507, A0A2P8DDS3)
  4-imidazolone-5-propanoate + H2O = N-formimidoyl-L-glutamate [RHEA:23660]

Not placed at a step:
Other members. Genes: B0I18_10922 (A0A2P8CYK2)

Pathway: L-histidine degradation into L-glutamate (amino-acid degradation) in Taibaiella chishuiensis.
